Hydrogen sulfide biosynthesis in Flavihumibacter solisilvae

Class: Sulfur metabolism. Proteins placed by automatic annotation (unreviewed entries).

Sub-pathway: hydrogen sulfide from sulfite (NADPH route)
Step 1 of 1: assimilatory sulfite reductase (NADPH) (EC 1.8.1.2). Genes: cysI (OI18_15270, A0A0C1L2Y3)
  hydrogen sulfide + 3 NADP(+) + 3 H2O = sulfite + 3 NADPH + 4 H(+) [RHEA:13801]
